Thiamine diphosphate biosynthesis in Scardovia inopinata F0304

Class: Cofactor biosynthesis. Proteins placed by automatic annotation (unreviewed entries).

Sub-pathway: 4-amino-2-methyl-5-diphosphomethylpyrimidine from 5-amino-1-(5-phospho-D-ribosyl)imidazole
Step 2 of 3: hydroxymethylpyrimidine kinase (EC 2.7.1.49); phosphooxymethylpyrimidine kinase (EC 2.7.4.7). Genes: HMPREF9020_01140 (W5IGJ2)
  4-amino-5-hydroxymethyl-2-methylpyrimidine + ATP = 4-amino-2-methyl-5-(phosphooxymethyl)pyrimidine + ADP + H(+) [RHEA:23096]
  4-amino-2-methyl-5-(phosphooxymethyl)pyrimidine + ATP = 4-amino-2-methyl-5-(diphosphooxymethyl)pyrimidine + ADP [RHEA:19893]

Sub-pathway: 4-methyl-5-(2-phosphoethyl)-thiazole from 5-(2-hydroxyethyl)-4-methylthiazole
Step 1 of 1: hydroxyethylthiazole kinase (EC 2.7.1.50). Genes: thiM (HMPREF9020_01141, W5IGS5)
  5-(2-hydroxyethyl)-4-methylthiazole + ATP = 4-methyl-5-(2-phosphooxyethyl)-thiazole + ADP + H(+) [RHEA:24212]

Sub-pathway: thiamine phosphate from 4-amino-2-methyl-5-diphosphomethylpyrimidine and 4-methyl-5-(2-phosphoethyl)-thiazole
Step 1 of 1: thiamine phosphate synthase (EC 2.5.1.3). Genes: thiE (HMPREF9020_01139, W5IGV3)
  4-methyl-5-(2-phosphooxyethyl)-thiazole + 4-amino-2-methyl-5-(diphosphooxymethyl)pyrimidine + H(+) = thiamine phosphate + diphosphate [RHEA:22328]
  2-[(2R,5Z)-2-carboxy-4-methylthiazol-5(2H)-ylidene]ethyl phosphate + 4-amino-2-methyl-5-(diphosphooxymethyl)pyrimidine + 2 H(+) = thiamine phosphate + CO2 + diphosphate [RHEA:47844]
  2-(2-carboxy-4-methylthiazol-5-yl)ethyl phosphate + 4-amino-2-methyl-5-(diphosphooxymethyl)pyrimidine + 2 H(+) = thiamine phosphate + CO2 + diphosphate [RHEA:47848]
